# Alanine, aspartate and glutamate metabolism - Paenibacillus dendritiformis
KEGG pathway pdy00250
Organism: Paenibacillus dendritiformis (Prokaryotes > Bacteria > Bacilli > Paenibacillus)
Derived from the reference map by orthology, which does not show that the pathway is active here.
Only part of this genome's gene assignments is listed here.
Class: Metabolism > Amino acid metabolism

[Reactions]
Succinate semialdehyde => Succinate. Succinate semialdehyde + NAD+ + H2O <=> Succinate + NADH + H+ (R00713, EC 1.2.1.16). Catalysed by succinate-semialdehyde dehydrogenase / glutarate-semialdehyde dehydrogenase: QJQ58_17510, QJQ58_17960.
Succinate semialdehyde => Succinate. Succinate semialdehyde + NADP+ + H2O <=> Succinate + NADPH + H+ (R00714, EC 1.2.1.16, 1.2.1.79). Catalysed by succinate-semialdehyde dehydrogenase / glutarate-semialdehyde dehydrogenase: QJQ58_17510, QJQ58_17960.
L-Glutamate <=> Ammonia + 2-Oxoglutarate. L-Glutamate + NAD+ + H2O <=> 2-Oxoglutarate + Ammonia + NADH + H+ (R00243, EC 1.4.1.2). Catalysed by glutamate dehydrogenase: QJQ58_04040, QJQ58_20910.
L-Glutamate <=> Ammonia + 2-Oxoglutarate. L-Glutamate + NADP+ + H2O <=> 2-Oxoglutarate + Ammonia + NADPH + H+ (R00248, EC 1.4.1.13). Catalysed by glutamate synthase (NADPH) large chain: gltB (QJQ58_27090); glutamate synthase (NADPH) small chain: QJQ58_05050.
L-Glutamine + 2-Oxoglutarate => L-Glutamate. 2 L-Glutamate + NADP+ <=> L-Glutamine + 2-Oxoglutarate + NADPH + H+ (R00114, EC 1.4.1.13). Catalysed by glutamate synthase (NADPH) large chain: gltB; glutamate synthase (NADPH) small chain: QJQ58_05050.
L-Glutamate => L-Glutamine. ATP + L-Glutamate + Ammonia <=> ADP + Orthophosphate + L-Glutamine (R00253, EC 6.3.1.2). Catalysed by glutamine synthetase: glnA (QJQ58_04785), glnA (QJQ58_30160).
L-Glutamine => Ammonia + L-Glutamate. L-Glutamine + H2O <=> L-Glutamate + Ammonia (R00256, EC 3.5.1.2, 6.3.5.5). Catalysed by glutaminase: glsA (QJQ58_10905); carbamoyl-phosphate synthase large subunit: QJQ58_00795, carB (QJQ58_12565); carbamoyl-phosphate synthase small subunit: QJQ58_12570; phosphoribosylformylglycinamidine synthase subunit PurQ / glutaminase: purQ (QJQ58_18465).
L-Glutamine => Carbamoyl phosphate. 2 ATP + L-Glutamine + HCO3- + H2O <=> 2 ADP + Orthophosphate + L-Glutamate + Carbamoyl phosphate (R00575, EC 6.3.5.5). Catalysed by carbamoyl-phosphate synthase large subunit: QJQ58_00795, carB; carbamoyl-phosphate synthase small subunit: QJQ58_12570.
2-Oxoglutaramate => 2-Oxoglutarate. 2-Oxoglutaramate + H2O <=> 2-Oxoglutarate + Ammonia (R00269, EC 3.5.1.3). Catalysed by omega-amidase: QJQ58_04500.
L-Glutamine => D-Glucosamine 6-phosphate. L-Glutamine + D-Fructose 6-phosphate <=> L-Glutamate + D-Glucosamine 6-phosphate (R00768, EC 2.6.1.16). Catalysed by glutamine---fructose-6-phosphate transaminase (isomerizing): QJQ58_19370, glmS (QJQ58_25985).
L-Glutamine => 5-Phosphoribosylamine. 5-Phosphoribosylamine + Diphosphate + L-Glutamate <=> L-Glutamine + 5-Phospho-alpha-D-ribose 1-diphosphate + H2O (R01072, EC 2.4.2.14). Catalysed by amidophosphoribosyltransferase: purF (QJQ58_18455).
(S)-1-Pyrroline-5-carboxylate <=> L-Glutamate. (S)-1-Pyrroline-5-carboxylate + NAD+ + 2 H2O <=> L-Glutamate + NADH + H+ (R00707, EC 1.2.1.88). Catalysed by 1-pyrroline-5-carboxylate dehydrogenase: pruA (QJQ58_02550).
(S)-1-Pyrroline-5-carboxylate <=> L-Glutamate. (S)-1-Pyrroline-5-carboxylate + NADP+ + 2 H2O <=> L-Glutamate + NADPH + H+ (R00708, EC 1.2.1.88). Catalysed by 1-pyrroline-5-carboxylate dehydrogenase: pruA.
Pyruvate => L-Alanine. L-Alanine + NAD+ + H2O <=> Pyruvate + Ammonia + NADH + H+ (R00396, EC 1.4.1.1). Catalysed by alanine dehydrogenase: ald (QJQ58_03845).
2-Oxosuccinamate => Oxaloacetate. 2-Oxosuccinamate + H2O <=> Oxaloacetate + Ammonia (R00348, EC 3.5.1.3). Catalysed by omega-amidase: QJQ58_04500.
L-Aspartate => Oxaloacetate. L-Aspartate + H2O + Oxygen <=> Oxaloacetate + Ammonia + Hydrogen peroxide (R00357, EC 1.4.3.16). Catalysed by L-aspartate oxidase: nadB (QJQ58_22415).
L-Aspartate <=> L-Asparagine. ATP + L-Aspartate + L-Glutamine + H2O <=> AMP + Diphosphate + L-Asparagine + L-Glutamate (R00578, EC 6.3.5.4). Catalysed by asparagine synthase (glutamine-hydrolysing): asnB (QJQ58_14980), asnB (QJQ58_20100), QJQ58_20685.
L-Aspartate => N6-(1,2-Dicarboxyethyl)-AMP. GTP + IMP + L-Aspartate <=> GDP + Orthophosphate + N6-(1,2-Dicarboxyethyl)-AMP (R01135, EC 6.3.4.4). Catalysed by adenylosuccinate synthase: QJQ58_22890.
N6-(1,2-Dicarboxyethyl)-AMP => Fumarate. N6-(1,2-Dicarboxyethyl)-AMP <=> Fumarate + AMP (R01083, EC 4.3.2.2). Catalysed by adenylosuccinate lyase: purB (QJQ58_18480).
L-Aspartate => N-Carbamoyl-L-aspartate. Carbamoyl phosphate + L-Aspartate <=> Orthophosphate + N-Carbamoyl-L-aspartate (R01397, EC 2.1.3.2). Catalysed by aspartate carbamoyltransferase catalytic subunit: QJQ58_12580.
L-Aspartate => N-(L-Arginino)succinate. ATP + L-Citrulline + L-Aspartate <=> AMP + Diphosphate + N-(L-Arginino)succinate (R01954, EC 6.3.4.5). Catalysed by argininosuccinate synthase: QJQ58_25110.
N-(L-Arginino)succinate => Fumarate. N-(L-Arginino)succinate <=> Fumarate + L-Arginine (R01086, EC 4.3.2.1). Catalysed by argininosuccinate lyase: argH (QJQ58_00355), argH (QJQ58_25115).
